# Sulfur relay system - Tupaia chinensis (Chinese tree shrew)
KEGG pathway tup04122
Organism: Tupaia chinensis (Chinese tree shrew) (Eukaryotes > Animals > Mammals > Scandentia)
The steps and any description are KEGG's general ones. This genome's genes are matched to them by orthology.
Class: Genetic Information Processing > Folding, sorting and degradation

Ubiquitin and ubiquitin-like proteins (Ubls) are signalling messengers that control many cellular functions, such as cell proliferation, apoptosis, and DNA repair. It is suggested that Ub-protein modification evolved from prokaryotic sulfurtransfer systems. Molybdenum cofactor (Moco) and thiamin are sulfur-containing cofactors whose biosynthesis includes a key sulfur transfer step that uses unique sulfur carrier proteins, MoaD and ThiS. Ubiquitin, MoaD, and ThiS are all structurally related proteins whose C-termini are activated through adenylation by homologous E1-like enzymes. s2T biosynthesis may share similar chemistry with Moco and thiamin synthesis. In Saccharomyces cerevisiae, Urm1 and Uba4 function as part of a ubl protein conjugation system, though they have sequence homology to bacterial sulfur-transfer enzymes and the ability to function in sulfur transfer.

Interactions and regulation (reference wiring, genes placed by orthology):
* Key: -> activation, -| inhibition, => induced expression, =| repressed expression, --- binding, -+- dissociation, ..> indirect effect, -/- lost interaction, ... state change.
* NFS1 -> TST/MPST
* TST/MPST -> MOCS3
* NFS1 -> MOCS3
* URM1 -> MOCS3
* MOCS2 --- MOCS3; 102490096 [MOCS2A]

Genes:
* TST (102502141): thiosulfate sulfurtransferase [K01011; EC 2.8.1.1, 2.8.1.2]
* MPST (102502570): mercaptopyruvate sulfurtransferase [K01011; EC 2.8.1.1, 2.8.1.2]
* MOCS2 (102475200): molybdenum cofactor synthesis 2 [K03635; EC 2.8.1.12]
* NFS1 (102474892): NFS1, cysteine desulfurase [K04487; EC 2.8.1.7]
* MOCS3 (102480762): molybdenum cofactor synthesis 3 [K11996; EC 2.7.7.80, 2.8.1.11]
* URM1 (102471442): ubiquitin related modifier 1 [K12161]
* CTU2 (102470722): cytosolic thiouridylase subunit 2 [K14169]
* 102490096: molybdopterin synthase sulfur carrier subunit [K21232]
